Organism: Actinidia chinensis
Source: MapMan bin assignment (PLAZA 5.0)

Genes assigned to this bin (1):
- Actinidia35722

MapMan bin: Cellular respiration > oxidative phosphorylation > NADH dehydrogenase complex > module N (electron input) > component NQO3
Identifier: 2.4.1.1.3
Parent bin: Cellular respiration > oxidative phosphorylation > NADH dehydrogenase complex > module N (electron input)
